Reactions with no subsystem in Pseudomonas faucium
Subsystem of 2740518.4 (emmamglass/ProbioticsAndWomensHealth), a genome-scale metabolic model of Pseudomonas faucium. It holds 122 reactions and 246 genes.
The model names genes by KEGG entries, such as pvo:PVOR_12300. These are probably homologs, not this organism's own genes.

- 2 Menaquinol + O2 <-> 2 mql7 + 2 H2O in the cytosol. menaquinol:O2 oxidoreductase (H+-transporting) (EC 1.10.3.12), encoded by pvo:PVOR_12300 or meku:HUW50_15925 or grc:GI584_17615 or bbe:BBR47_11920.
- S-(3-Methylbutanoyl)-dihydrolipoamide + CoA <-> Dihydrolipoamide + Isovaleryl-CoA in the cytosol. Dihydrolipoyllysine-Residue (2-Methylpropanoyl)Transferase, Isovaleryl-Coa Forming (EC 2.3.1.168), encoded by ppw:PputW619_3744.
- Dihydrolipoamide + NAD <-> Lipoamide + NADH + H+ in the cytosol. Dihydrolipoamide Dehydrogenase (EC 1.8.1.4), encoded by psv:PVLB_25430 or ppg:PputGB1_3758 or ppj:RK21_00692.
- H+ + 3-Methyl-2-oxobutanoate + Lipoamide -> CO2 + S-(2-Methylpropionyl)-dihydrolipoamide in the cytosol. 3-Methyl-2-Oxobutanoate:Lipoamide Oxidoreductase(Decarboxylating And Acceptor-2-Methylpropanoylating) (EC 1.2.4.4), encoded by ppw:PputW619_3743 or app:CAP2UW1_1243 or ppw:PputW619_3742.
- 2-Oxo-3-methylvalerate + H+ + Lipoamide <-> CO2 + S-(2-Methylbutanoyl)-dihydrolipoamide in the cytosol. 2-oxoisovalerate dehydrogenase, putative / 3-methyl-2-oxobutanoate dehydrogenase, putative / branched-chain alpha-keto acid dehydrogenase E1 alpha subunit, putative (EC 1.2.4.4), encoded by ppw:PputW619_3743 or app:CAP2UW1_1243 or ppw:PputW619_3742.
- S-(2-Methylbutanoyl)-dihydrolipoamide + CoA <-> 2-Methylbutyryl-CoA + Dihydrolipoamide in the cytosol. Dihydrolipoyllysine-Residue (2-Methylpropanoyl)Transferase, 2-Methylbutanoyl-Coa Forming (EC 2.3.1.168), encoded by ppw:PputW619_3744.
- Pyruvate + H+ + Lipoamide -> CO2 + S-Acetyldihydrolipoamide in the cytosol. PYRUVATEDECARB-RXN (EC 1.2.4.1), encoded by ppu:PP_0339.
- tRNA uridine + C15812 + ATP <-> tRNA containing s2U + AMP + C15811 + PPi in the cytosol. [enzyme]-S-sulfanylcysteine:tRNA-uridine sulfurtransferase(ATP-hydrolysing) (EC 2.8.1.4), encoded by rxy:Rxyl_1354 or ppuh:B479_17035.
- 2 GTP <-> cdiGMP + 2 PPi + 2 H+ in the cytosol. Pled (EC 2.7.7.65), encoded by dalk:DSCA_32640 or geb:GM18_1190 or rpod:E0E05_07375 or chon:NIES4102_26840 or ank:AnaeK_3557 or rrf:F11_09805 or sulf:CAP31_05005 or dak:DaAHT2_1538 or gei:GEI7407_1608 or mbu:Mbur_2108 or mej:Q7A_2505 or dsf:UWK_03168 or msl:Msil_0424 or kst:KSMBR1_1896 or mbak:MSBR3_0584 or mya:MORIYA_1517 or afw:Anae109_3583 or halo:BWR19_18545 or dsd:GD606_09945 or pgo:FSB84_16470 or pfv:Psefu_3379 or vai:BU251_08530 or ccro:CMC5_056960 or jaz:YQ44_08590 or arp:NIES39_C01090 or caby:Cabys_1654 or pen:PSEEN1461 or orm:HTY61_05640 or des:DSOUD_2471 or bsol:FSW04_04885 or mlg:CWB41_12510 or pbj:VN24_15505 or obg:Verru16b_02168 or paco:AACT_2886 or mpur:MARPU_11275 or gba:J421_2398 or magn:WV31_00700 or pcg:AXG94_22530 or din:Selin_1676 or gph:GEMMAAP_03145 or mmet:MCMEM_0128 or maqu:Maq22A_c11010 or sua:Saut_0637 or ttf:THTE_0579 or mpri:MP3633_2170 or tjr:TherJR_1765 or pmob:HG718_05420 or mzi:HWN40_06070 or mpli:E1742_07095 or ali:AZOLI_2108 or cvc:BKX93_14985 or slac:SKTS_23530 or csq:CSCA_1240 or pdx:Psed_6431 or gur:Gura_1886 or ctm:Cabther_A2208 or rht:NT26_1293.
- H2O + cdiGMP <-> 5'-Phosphoguanylyl(3'->5')guanosine + H+ in the cytosol. Phosphodiesterase (Misleading) (EC 3.1.4.52), encoded by mad:HP15_p187g91 or cko:CKO_00437 or ect:ECIAI39_4563 or eun:UMNK88_pEnt24 or zdf:AN401_00140 or amal:I607_15875 or jeu:BJP62_14205.
- Monocarboxylic acid amide + H2O <-> Carboxylic acid + NH3 in the cytosol. Monocarboxylic acid amide amidohydrolase (EC 3.5.1.4), encoded by vei:Veis_0353 or ppw:PputW619_2551 or mvq:MYVA_1393 or rid:RIdsm_04316 or ppw:PputW619_2684 or lagg:B0E33_10030 or ppg:PputGB1_2215 or pput:L483_12885 or ppv:NJ69_11925.
- Cyanoglycoside + H2O <-> Cyanohydrin + D-Glucose in the cytosol. Cyanoglycoside glucohydrolase (EC 3.2.1.21), encoded by now:GBF35_11770 or noa:BKM31_32915 or ppg:PputGB1_4408.
- Galactose + D-Glucose -> LACT + H2O in the cytosol. B-Galactosidase (EC 3.2.1.108, 3.2.1.23), encoded by lrs:PX52LOC_03356.
- 2 S + Protein N6-(octanoyl)lysine + S-Adenosyl-L-methionine <-> L-Methionine + 5'-Deoxyadenosine + Protein N6-(lipoyl)lysine + H+ in the cytosol. Protein N6 Octanoyl Lysine Sulfur Sulfurtransferase, encoded by ppu:PP_4800.
- 0.5 L-Alanine + 0.25 L-Arginine + 0.5 L-Asparagine + 0.5 L-Aspartate + 0.05 L-Cysteine + 0.25 L-Glutamine + 0.5 L-Glutamate + 0.5 Glycine + 0.05 L-Histidine + 0.5 L-Isoleucine + 0.5 L-Leucine + 0.5 L-Lysine + 0.25 L-Methionine + 0.5 L-Phenylalanine + 0.25 L-Proline + 0.5 L-Serine + 0.5 L-Threonine + 0.05 L-Tryptophan + 0.25 L-Tyrosine + 0.5 L-Valine + H2O + 20 ATP -> Protein biosynthesis + 20 ADP + 20 Phosphate in the cytosol. Protein biosynthesis, no gene assigned.
- 0.4 Protein biosynthesis + 0.15 RNA transcription + 0.05 DNA replication + 0.05 Lipid + 0.2 Cell Wall polymer + 0.2 Cofactor Pool + 20 H2O + 20 ATP -> Biomass + 20 ADP + 20 Phosphate in the cytosol. Biomass Reaction, no gene assigned.
- trdrd + H2S2O3 + O-Acetyl-L-serine <-> trdox + Acetate + H+ + Sulfite + L-Cysteine in the cytosol. O3-Acetyl-L-serine acetate-lyase (adding hydrogen sulfide) (EC 2.5.1.47, 2.5.1.49), encoded by pfla:Pflav_073950 or psv:PVLB_18325.
- Malonate + H+ + Acetyl-ACP <-> Acetate + Malonyl-acyl-carrierprotein- in the cytosol. acetyl-[acyl-carrier-protein]: malonateS-[acyl-carrier-protein]transferase (EC 2.3.1.187), encoded by ppw:PputW619_2883.
- 3 H2O + NADP + H2S <-> NADPH + 5 H+ + Sulfite in the cytosol. Hydrogen Sulfide Nadp Oxidoreductase, encoded by hna:Hneap_0578 or pput:L483_04350 or rfa:A3L23_03663 or mum:FCL38_07000 or bmyc:DJ92_1849 or ppw:PputW619_1884 or rpc:RPC_0660.
- Vitamin K + NADH + H+ <-> Reduced Vitamin K + NAD in the cytosol. NADH:(quinone-acceptor) oxidoreductase (EC 1.6.5.2), encoded by ppg:PputGB1_2187 or ppun:PP4_41230 or dgi:Desgi_2643 or ppw:PputW619_3074 or esj:SJ05684_b55300 or nfl:COO91_09406 or dat:HRM2_16600 or salu:DC74_7706.
- Aldoxime <-> R-CN + H2O in the cytosol. Acetaldehyde oxime hydro-lyase (EC 4.99.1.5), encoded by noh:G5V57_16060.
- Citrate <-> Isocitrate in the cytosol. Aconitate Hydratase, Glyoxysome (EC 4.2.1.3), encoded by hjo:AY555_04600 or hyf:DTO96_101282 or ppf:Pput_3431 or ppw:PputW619_1631.
- 2-Hydroxyethyl-ThPP + Pyruvate <-> TPP + (2S)-2-hydroxy-2-methyl-3-oxobutanoate in the cytosol. (S)-2-Acetolactate pyruvate-lyase (carboxylating) (EC 2.2.1.6), encoded by ppuh:B479_22735 or ppw:PputW619_1035 or ppu:PP_4679 or bcm:Bcenmc03_6968 or psv:PVLB_26092 or ppg:PputGB1_2127 or psec:CCOS191_1485 or ppw:PputW619_1174 or rub:GBA63_11955.
- 2-Oxobutyrate + 2-Hydroxyethyl-ThPP <-> 2-Aceto-2-hydroxybutanoate + TPP in the cytosol. (S)-2-Aceto-2-hydroxybutanoate pyruvate-lyase (carboxylating) (EC 2.2.1.6), encoded by ppuh:B479_22735 or ppw:PputW619_1035 or ppu:PP_4679 or bcm:Bcenmc03_6968 or psv:PVLB_26092 or ppg:PputGB1_2127 or psec:CCOS191_1485 or ppw:PputW619_1174 or rub:GBA63_11955.
- Pyruvate + 2-Hydroxyethyl-ThPP <-> TPP + ALCTT in the cytosol. 2-Acetolactate pyruvate-lyase (carboxylating) (EC 2.2.1.6), encoded by ppuh:B479_22735 or ppw:PputW619_1035 or ppu:PP_4679 or bcm:Bcenmc03_6968 or psv:PVLB_26092 or ppg:PputGB1_2127 or psec:CCOS191_1485 or ppw:PputW619_1174 or rub:GBA63_11955.
- D-Glucuronyl-N-acetyl-1,3-beta-D-galactosaminylproteoglycan + UDP-N-acetyl-D-galactosamine <-> N-Acetyl-beta-D-galactosaminyl-1,4-beta-D-glucuronyl-N-acetyl-1,3- beta-D-galactosaminylproteoglycan + UDP in the cytosol. Udp-N-Acetyl-D-Galactosamine:D-Glucuronyl-N-Acetyl-1,3-Beta-D-Galactosaminylproteoglycan Beta-1,4-N-Acetylgalactosaminyltransferase (EC 2.4.1.175), encoded by this:HZT40_01845.
- Base Q + tRNA guanine <-> tRNA queuine + Guanine in the cytosol. tRNA-guanine:queuine tRNA-ribosyltransferase (EC 2.4.2.29), encoded by psf:PSE_3210 or ppv:NJ69_00985.
- N-Acetylmuramoyl-Ala + H2O <-> N-Acetyl-D-muramoate + L-Alanine in the cytosol. N-Acetylmuramoyl-Ala amidohydrolase (EC 3.5.1.28), encoded by ssr:SALIVB_1124 or rsn:RSPO_m00622 or sxy:BE24_13110 or ppuh:B479_23950 or alv:Alvin_2186 or cfm:BJL90_03590 or roc:HF520_02550 or rli:RLO149_c011420.
- Adenosine 3-5-bisphosphate + H2O -> Phosphate + AMP in the cytosol. 3'(2'),5'-BISPHOSPHATE-NUCLEOTIDASE-RXN (EC 3.1.3.7), encoded by pput:L483_24590 or dal:Dalk_2742 or fra:Francci3_3559 or ppw:PputW619_4949.
- H2O2 + Methanol -> 2 H2O + Formaldehyde in the cytosol. Methanol Hydrogen Peroxide Oxidoreductase (EC 1.11.1.21, 1.11.1.6, 1.11.1.7), encoded by ppw:PputW619_5113 or ppt:PPS_0477 or mmaz:MmTuc01_2030 or ppg:PputGB1_2895 or sbh:SBI_02780 or ppg:PputGB1_2231.
- tRNA containing cnm5s2U + H2O + O2 <-> tRNA containing 5-aminomethyl-2-thiouridine + H2O2 + Glyoxalate in the cytosol. tRNA containing 5-carboxymethylaminomethyl-2-thiouridine:oxygenoxidoreductase (EC 1.5.3.-), encoded by ppun:PP4_40190 or ppw:PputW619_1359.
- tRNA containing 5-aminomethyl-2-thiouridine + S-Adenosyl-L-methionine <-> tRNA containing 5-methylaminomethyl-2-thiouridylate + S-Adenosyl-homocysteine + H+ in the cytosol. S-adenosyl-L-methionine:tRNA 5-methylaminomethyl-2-thiouridinemethyltransferase (EC 2.1.1.61), encoded by ppun:PP4_40190 or ppw:PputW619_1359.
- 2-[3-Carboxy-3-(methylammonio)propyl]-L-histidine + S-Adenosyl-L-methionine <-> 2-[3-Carboxy-3-(dimethylammonio)propyl]-L-histidine + S-Adenosyl-homocysteine + H+ in the cytosol. S-Adenosyl-L-Methionine:2-(3-Carboxy-3-Aminopropyl)-L-Histidine Methyltransferase (EC 2.1.1.98), encoded by mka:MK0747.
- 2-(3-Carboxy-3-aminopropyl)-L-histidine + S-Adenosyl-L-methionine <-> 2-[3-Carboxy-3-(methylammonio)propyl]-L-histidine + S-Adenosyl-homocysteine + H+ in the cytosol. S-Adenosyl-L-Methionine:2-(3-Carboxy-3-Aminopropyl)-L-Histidine Methyltransferase (EC 2.1.1.98), encoded by mka:MK0747.
- S-Adenosyl-L-methionine + 2-[3-Carboxy-3-(dimethylammonio)propyl]-L-histidine <-> Diphthine + S-Adenosyl-homocysteine + H+ in the cytosol. S-Adenosyl-L-Methionine:2-(3-Carboxy-3-Aminopropyl)-L-Histidine Methyltransferase (EC 2.1.1.98), encoded by mka:MK0747.
- 2-Dehydro-D-galactonate + NADP <-> 2,5-diketo-D-gluconate + NADPH + H+ in the cytosol. 2-dehydro-L-idonate:NADP+ 5-oxidoreductase (EC 1.1.1.274), encoded by rmu:RMDY18_16690 or cauf:CSW63_02940.
- dTDPglucose <-> dTDP-galactose in the cytosol. dTDPglucose 4-epimerase (EC 5.1.3.2), encoded by ppw:PputW619_2916 or acii:C4901_03035 or vsc:VSVS12_00392 or azq:G3580_04655 or rhn:AMJ98_PB00041 or ppw:PputW619_0554.
- NADP + 6-O-phosphonato-alpha-D-glucopyranose <-> NADPH + H+ + 6-phospho-D-glucono-1-5-lactone in the cytosol. Glucose 6-Phosphate Dehydrogenase (G6P-A) (EC 1.1.1.49), encoded by ppw:PputW619_5128 or ppw:PputW619_4202 or pput:L483_22605.
- NAD + 4-(Phosphonooxy)-threonine -> NADH + CO2 + 3-Amino-2-oxopropyl phosphate in the cytosol. 4-(phosphonooxy)threonine:NAD oxidoreductase (EC 1.1.1.262), encoded by ppj:RK21_04614 or rhj:HZY79_12550.
- 2 H+ + 2 Reducedferredoxin <-> 2 Oxidizedferredoxin + H2 in the cytosol. (FeFe)-hydrogenase (EC 1.12.7.2, 1.12.99.-), encoded by atm:ANT_22050 or emi:Emin_1130.
- 10 H+ + 5 2-C-methyl-D-erythritol2-4-cyclodiphosphate + 2 Reducedferredoxin <-> 5 H2O + 5 1-Hydroxy-2-methyl-2-butenyl 4-diphosphate + 2 Oxidizedferredoxin in the cytosol. E 4 Hydroxy 3 Methylbut 2 En 1 Yl Diphosphate Oxidized Ferredoxin Oxidoreductase Hydrating, no gene assigned.
- H2O + 2 NAD + L-Histidinol <-> 2 NADH + 3 H+ + L-Histidine in the cytosol. Histidinol dehydrogenase (EC 1.1.1.23), encoded by cdf:CD630_15820 or ppt:PPS_0994 or bcv:Bcav_2396.
- H2O + NAD + UDP-glucose -> NADH + 4 H+ + UDPglucuronate in the cytosol. Udp Glucose Nad 6 Oxidoreductase, encoded by ppun:PP4_28830.
- N-Acetyl-beta-D-galactosaminyl-(1->4)-beta-D- glucuronosylproteoglycan + UDPglucuronate <-> beta-D-Glucuronosyl-(1->3)-N-acetyl-beta-D-galactosaminyl-(1->4)- beta-D-glucuronosylproteoglycan + UDP in the cytosol. Alpha-D-Glucuronate:N-Acetyl-Beta-D-Galactosaminyl-(1->4)-Beta-D-Glucuronosyl-Proteoglycan 3-Beta-Glucuronosyltransferase (EC 2.4.1.226), encoded by this:HZT40_01845.
- Plastoquinol-9 + 2 Oxidized plastocyanin <-> Plastoquinone A + 2 Reduced plastocyanin + 2 H+ in the cytosol. Plastoquinol:oxidized-plastocyanin oxidoreductase (EC 1.10.9.1), encoded by pmn:PMN2A_1794.
- Plastoquinol-1 + 2 Oxidized plastocyanin <-> Plastoquinone-1 + 2 H+ + 2 Reduced plastocyanin in the cytosol. Plastoquinol:oxidized-plastocyanin oxidoreductase (EC 1.10.9.1), encoded by pmn:PMN2A_1794.
- Se-Methylselenocysteine + (5-L-Glutamyl)-peptide <-> 5-L-Glutamyl-Se-methylselenocysteine + Peptide in the cytosol. (5-L-Glutamyl)-Peptide:Se-Methylselenocysteine 5-Glutamyltransferase (EC 2.3.2.2), encoded by roo:G5S37_31785 or ppuh:B479_15055 or ppw:PputW619_0777.
- Leukotriene C4 + H2O <-> LTD4 + 2-Aminoglutaric acid in the cytosol. gamma-glutamyltranspeptidase family protein (EC 2.3.2.2), encoded by roo:G5S37_31785 or ppuh:B479_15055 or ppw:PputW619_0777.
- 2-Aminoglutaric acid + H+ + L-3-Cyanoalanine -> gamma-Glutamyl-3-aminopropiononitrile + H2O + CO2 in the cytosol. Gamma Glutamyl Beta Aminopropiononitrile Amidohydrolase, encoded by roo:G5S37_31785 or ppuh:B479_15055 or ppw:PputW619_0777.
- Starch <-> Dextrin in the cytosol. Alpha-Amylase, Amy3, Putative / 1,4-Alpha-D-Glucan Glucanohydrolase, Putative (EC 3.2.1.1), encoded by ppw:PputW619_1816.
- NADH + H+ + Oxidized glutathione <-> NAD + 2 GSH in the cytosol. glutathione-disulfide reductase (EC 1.8.1.7), encoded by ppun:PP4_18620.
- Selenocystathionine + H2O <-> NH3 + 2-Oxobutyrate + Selenocysteine in the cytosol. Selenocystathionine Lysteine-lyase (deaminating) (EC 4.4.1.1), encoded by psv:PVLB_18455.
- 5beta-Cholestane-3alpha,7alpha,26-triol + NAD <-> NADH + H+ + 3alpha,7alpha-Dihydroxy-5beta-cholestan-26-al in the cytosol. rxn03282 (EC 1.1.1.1), encoded by dar:Daro_1348 or bxe:Bxe_C1266 or rpe:RPE_2019 or cnc:CNE_1c17820 or atu:Atu1595 or bpt:Bpet3517.
- 3alpha,7alpha-Dihydroxy-5beta-cholestan-26-al + H2O + NAD <-> 3alpha,7alpha-Dihydroxy-5beta-cholestanate + NADH + 2 H+ in the cytosol. 3alpha,7alpha-Dihydroxy-5beta-cholestan-26-al:NAD+ oxidoreductase (EC 1.2.1.3), encoded by ppu:PP_5258 or palk:PSAKL28_23970 or bxe:Bxe_A0172 or care:LT85_0521 or cnc:CNE_BB1p05400 or rfr:Rfer_1025.
- tRNA with a 3' cytidine + CTP <-> tRNA with a 3' CC + PPi + H+ in the cytosol. CTP:tRNA cytidylyltransferase (EC 2.7.7.72), encoded by ppw:PputW619_4808 or adg:Adeg_1302 or mkc:kam1_162.
- tRNA with a 3' CC + ATP <-> tRNA with a 3' CCA end + PPi + H+ in the cytosol. ATP:tRNA adenylyltransferase (EC 2.7.7.72), encoded by ppw:PputW619_4808 or adg:Adeg_1302 or mkc:kam1_162.
- L-2-Amino-4-(hydroxymethylphosphinyl)butanoate + Acetyl-CoA <-> N-Acetylphinothricin + CoA + H+ in the cytosol. acetyl-CoA:phosphinothricin N-acetyltransferase (EC 2.3.1.183), encoded by mmw:Mmwyl1_0488 or sfi:SFUL_4404.
- O2 + L-Malate -> H2O2 + Oxaloacetate in the cytosol. Malate Oxidase (EC 1.1.3.3), encoded by ppw:PputW619_3915 or ppj:RK21_01664 or ppw:PputW619_4438.
- Acyl-CoA + NADPH + 4 H+ + L-methylmalonyl-CoA <-> Multi-methyl-branched acyl-CoA + H2O + NADP + CoA + CO2 in the cytosol. Acyl-CoA:methylmalonyl-CoA C-acyltransferase (decarboxylating, oxoacyl- and enoyl-reducing) (EC 2.3.1.111), encoded by src:M271_05855.
- Purine + Ribose 1-phosphate -> Nebularine + Phosphate in the cytosol. Purine-Nucleoside:Phosphate Ribosyltransferase (EC 2.4.2.1), encoded by apv:Apar_0977.
- 3-Oxo-2-methylpropanoate + NAD + CoA <-> NADH + CO2 + Propionyl-CoA in the cytosol. 2-Methyl-3-oxopropanoate:NAD+ oxidoreductase (CoA-propanoylating) (EC 1.2.1.27), encoded by ppg:PputGB1_0642 or ppw:PputW619_0767.
- [Protein]-L-serine + UDP-N-acetylglucosamine <-> [Protein]-3-O-(N-acetyl-D-glucosaminyl)-L-serine + UDP in the cytosol. UDP-N-acetyl-D-glucosamine:protein-O-beta-N-acetyl-D-glucosaminyl transferase (EC 2.4.1.255), encoded by nbl:GJV52_07955.
- kdo2-lipid a + Undecaprenyl phosphate alpha-L-Ara4N <-> alpha-Kdo-(2->4)-alpha-Kdo-(2->6)-[4-P-L-Ara4N]-lipid A + (2Z,6Z,10Z,14Z,18Z,22Z,26Z,30Z,34E,38E)-3,7,11,15,19,23,27,31,35,39,43-undecamethyltetratetraconta-2,6,10,14,18,22,26,30,34,38,42-undecaen-1-yl phosphate in the cytosol. 4-amino-4-deoxy-alpha-L-arabinopyranosyl ditrans,octacis-undecaprenyl phosphate:KDO2-lipid A 4-amino-4-deoxy-alpha-L-arabinopyranosyltransferase (EC 2.4.2.43), encoded by dso:A4U42_09045 or alm:AO498_13515.
- Lipid IV(A) + Undecaprenyl phosphate alpha-L-Ara4N <-> Lipid IIA + (2Z,6Z,10Z,14Z,18Z,22Z,26Z,30Z,34E,38E)-3,7,11,15,19,23,27,31,35,39,43-undecamethyltetratetraconta-2,6,10,14,18,22,26,30,34,38,42-undecaen-1-yl phosphate in the cytosol. Undecaprenyl Phosphate-Alpha-L-Ara4N Transferase (EC 2.4.2.43), encoded by dso:A4U42_09045 or alm:AO498_13515.
- kdo2-lipid iva + Undecaprenyl phosphate alpha-L-Ara4N <-> 4'-alpha-L-Ara4N-alpha-KDO-(2->4)-alpha-KDO-(2->6)-lipid IVA + (2Z,6Z,10Z,14Z,18Z,22Z,26Z,30Z,34E,38E)-3,7,11,15,19,23,27,31,35,39,43-undecamethyltetratetraconta-2,6,10,14,18,22,26,30,34,38,42-undecaen-1-yl phosphate in the cytosol. Undecaprenyl Phosphate-Alpha-L-Ara4N Transferase (EC 2.4.2.43), encoded by dso:A4U42_09045 or alm:AO498_13515.
- (2Z,6Z,10Z,14Z,18Z,22Z,26Z,30Z,34E,38E)-3,7,11,15,19,23,27,31,35,39,43-undecamethyltetratetraconta-2,6,10,14,18,22,26,30,34,38,42-undecaen-1-yl phosphate + UDP-glucose <-> alpha-D-Glucopyranosyl-diphospho-ditrans,octacis-undecaprenol + UMP in the cytosol. UDP-glucose:ditrans,octacis-undecaprenyl-phosphate glucose phosphotransferase (EC 2.7.8.31), encoded by psd:DSC_07625.
- H2O + ATP + Selenomethionine <-> Se-Adenosylselenomethionine + Phosphate + PPi + H+ in the cytosol. Atp:L-Selenomethione S-Adenosyltransferase (EC 2.5.1.6), encoded by ppuh:B479_24295.
- Se-Adenosylselenohomocysteine + H2O <-> Selenohomocysteine + Adenosine in the cytosol. Se-Adenosylselenohomocysteine hydrolase (EC 3.3.1.1), encoded by ppw:PputW619_0489.
- ATP + N-Acetyl-beta-D-glucosamine <-> 2-acetamido-2-deoxy-1-O-phosphonato-alpha-D-glucopyranose + ADP + H+ in the cytosol. ATP:N-acetyl-D-glucosamine 1-phosphotransferase (EC 2.7.1.162), encoded by mbas:ALGA_0544 or ppun:PP4_04380 or shz:shn_20120.
- O2 + L-Phenylalanine + Tetrahydrobiopterin -> L-Tyrosine + 4a-Hydroxytetrahydrobiopterin in the cytosol. L-Phenylalanine,Tetrahydrobiopterin:Oxygen Oxidoreductase(4-Hydroxylating) (EC 1.14.16.1), encoded by ppun:PP4_13300.
- 4a-Hydroxytetrahydrobiopterin <-> Dihydrobiopterin + H2O in the cytosol. 4a-hydroxytetrahydrobiopterin hydro-lyase (EC 4.2.1.96), encoded by ppu:PP_4491.
- NA 1986 + Pyrroloquinoline-quinone -> PQQH2 + 2-Propyn-1-al in the cytosol. rxn03431 (EC 1.1.2.8), encoded by dge:Dgeo_1149.
- 2-Propyn-1-al + H2O + NAD <-> Propynoate + NADH + 2 H+ in the cytosol. 2-Propyn-1-al:NAD+ oxidoreductase (EC 1.2.1.3), encoded by ppu:PP_5258 or palk:PSAKL28_23970 or bxe:Bxe_A0172 or care:LT85_0521 or cnc:CNE_BB1p05400 or rfr:Rfer_1025.
- beta-D-Sedoheptulose + ATP <-> Sedoheptulose 1-phosphate + ADP + H+ in the cytosol. ATP:sedoheptulose 1-phosphotransferase (EC 2.7.1.3), encoded by thig:FE785_07600.
- beta-Carotene + 2 NADH + 2 O2 + 2 H+ -> Zeaxanthin + 2 H2O + 2 NAD in the cytosol. CrtZ (EC 1.14.13.129), encoded by ppw:PputW619_2665.
- Ethanol + Q <-> Acetaldehyde + QH2 in the cytosol. ethanol:quinone oxidoreductase (EC 1.1.5.5), encoded by ppw:PputW619_2835 or buz:AYM40_24795.
- 4-Carboxy-4-hydroxy-2-oxoadipate <-> 4-Carboxy-2-oxo-3-hexenedioate + H2O in the cytosol. 4-Carboxy-4-hydroxy-2-oxoadipate hydro-lyase (EC 4.2.1.80), encoded by psv:PVLB_26057.
- (R)-3-Hydroxyacyl-CoA <-> H2O + trans-2-Enoyl-CoA in the cytosol. (3R)-3-hydroxyacyl-CoA hydro-lyase (EC 4.2.1.119), encoded by pcay:FRD00_09620.
- H+ + 5 PRPP + 3 Quinolinate -> 6 PPi + 13 CO + 3 Nicotinate ribonucleotide in the cytosol. Nicotinate Nucleotide Pyrophosphate Phosphoribosyltransferase Carboxylating, encoded by ppun:PP4_44960.
- D-Glc-beta-(1->4)-Glc-alpha-1-diphospho-ditrans,octacis-undecaprenol + GDP-mannose <-> D-Man-alpha-(1->3)-D-Glc-beta-(1->4)-D-Glc-alpha-1-diphospho-ditrans,octacis-undecaprenol + GDP in the cytosol. GDP-mannose:D-Glc-beta-(1->4)-Glc-alpha-1-diphospho-ditrans,octacis-undecaprenol 3-alpha-mannosyltransferase (EC 2.4.1.252), encoded by sya:A6768_08575.
- H+ + Tartrate -> CO2 + Glycerate in the cytosol. (R,R)-Tartrate Carboxy-Lyase (D-Glycerate-Forming) (EC 4.1.1.73), encoded by acio:EAG14_12345.
- 1,2-Diacyl-sn-glycerol dihexadecanoyl + UDP-glucose <-> UDP + Monoglucosyl-1,2 dipalmitoylglycerol in the cytosol. palmitoyl-UDP-glucosyltransferase (monoglucosyl), no gene assigned.
- 0.005 Phosphatidylglycerophosphate ditetradecanoyl + 0.005 Phosphatidylglycerophosphate dihexadecanoyl + 0.005 Phosphatidylglycerol dioctadecanoyl + 0.005 Diglucosyl-1,2 dipalmitoylglycerol + 0.005 Diglucosyl-1,2 dimyristoylglycerol + 0.005 Monoglucosyl-1,2 dipalmitoylglycerol + 0.005 Monoglucosyl-1,2 dimyristoylglycerol -> Lipid in the cytosol. Lipid composition, no gene assigned.
- UDP-glucose + Monoglucosyl-1,2 dipalmitoylglycerol <-> UDP + Diglucosyl-1,2 dipalmitoylglycerol in the cytosol. palmitoyl-UDP-glucosyltransferase (diglucosyl), no gene assigned.
- H2O + 7 ATP + 14 NADPH + 8 Acetyl-CoA + 6 H+ -> 14 NADP + 7 ADP + 7 Phosphate + 8 CoA + Palmitate in the cytosol. FA_Synth, no gene assigned.
- 2-hexadecanoyl-sn-glycerol 3-phosphate + H2O <-> 2 H+ + Glycerol-3-phosphate + Palmitate in the cytosol. Lysophospholipase L2 (2-acylglycerophosphotidate, n-C16:0) (EC 3.1.1.5), no gene assigned.
- 1-octadecanoyl-sn-glycerol 3-phosphate + H2O <-> H+ + Glycerol-3-phosphate + ocdca in the cytosol. Lysophospholipase L1 (2-acylglycerophosphotidate, n-C18:0) (periplasm) (EC 3.1.1.5), no gene assigned.
- CDP-1,2-dihexadecanoylglycerol + Glycerol-3-phosphate <-> CMP + Phosphatidylglycerophosphate dihexadecanoyl in the cytosol. Phosphatidylglycerol synthase (n-C16:0) (EC 2.7.8.5), no gene assigned.
- Glycerol-3-phosphate + Myristoyl-ACP <-> 1-tetradecanoyl-sn-glycerol 3-phosphate + ACP in the cytosol. glycerol-3-phosphate acyltransferase (C14:0) (EC 2.3.1.15), no gene assigned.
- 1-tetradecanoyl-sn-glycerol 3-phosphate + H+ + Myristoyl-ACP <-> 1,2-ditetradecanoyl-sn-glycerol 3-phosphate + ACP in the cytosol. 1-tetradecanoyl-sn-glycerol 3-phosphate O-acyltransferase (n-C14:0) (EC 2.3.1.51), no gene assigned.
- CDP-1,2-ditetradecanoylglycerol + H2O <-> 1,2-ditetradecanoyl-sn-glycerol 3-phosphate + CMP + H+ in the cytosol. CDP-Diacylglycerol pyrophostatase (n-C14:0) (EC 3.6.1.26), no gene assigned.
- ATP + 1,2-Diacyl-sn-glycerol ditetradecanoyl <-> ADP + 1,2-ditetradecanoyl-sn-glycerol 3-phosphate in the cytosol. diacylglycerol kinase (n-C14:0) (EC 2.7.1.107), no gene assigned.
- Glycerol-3-phosphate + CDP-1,2-ditetradecanoylglycerol <-> CMP + Phosphatidylglycerophosphate ditetradecanoyl in the cytosol. Phosphatidylglycerol synthase (n-C14:0) (EC 2.7.8.5), no gene assigned.
- H2O + 1,2-dioctadecanoyl-sn-glycerol 3-phosphate <-> 2 H+ + ocdca + 1-octadecanoyl-sn-glycerol 3-phosphate in the cytosol. Phospholipase A2 (phosphatidate, n-C18:0) (periplasm) (EC 3.1.1.4), no gene assigned.
- 1,2-dihexadecanoyl-sn-glycerol 3-phosphate + H2O <-> H+ + Palmitate + 2-hexadecanoyl-sn-glycerol 3-phosphate in the cytosol. Phospholipase A1 (phosphatidate, n-C16:0) (periplasm) (EC 3.1.1.32), no gene assigned.
- Undecaprenyl-diphospho-N-acetylmuramoyl-(N-acetylglucosamine)-L-alanyl-gamma-D-glutamyl-L-lysyl-D-alanyl-D-alanine + Undecaprenyl-diphospho-N-acetylmuramoyl--N-acetylglucosamine-L-ala-D-glu-meso-2-6-diaminopimeloyl-D-ala-D-ala + 4 ATP + H2O -> generic peptidoglycan (mass) + Bactoprenyl diphosphate + 0.5 D-Alanine + 4 ADP + 4 Phosphate in the cytosol. Peptidoglycan synthesis, no gene assigned.
- 0.05 Teichoic acid + 1.5 generic peptidoglycan (mass) -> Cell Wall polymer in the cytosol. Gram positive cell wall biosynthesis, no gene assigned.
- 2 lipopolysaccharide (Ecoli) + 0.05 generic peptidoglycan (mass) -> Cell Wall polymer in the cytosol. Gram negative cell wall biosynthesis, no gene assigned.
- 0.005 Na+ + 0.005 Ca2+ + 0.005 K+ + 0.005 BIOT + 0.005 PAN + 0.005 Pyridoxol + 0.005 Folate + 0.005 Nicotinamide + 0.005 ABEE + 0.005 Riboflavin + 0.005 Thiamin + 0.005 Co2+ + 0.005 Mn2+ + 0.005 Mg + 0.005 Fe2+ + 0.005 Cl- + 0.005 Acetyl-CoA + 0.0005 CoA + 0.0005 FAD + 0.005 NAD + 0.005 NADH + 0.005 NADP + 0.005 NADPH + 0.005 ATP + 0.005 ADP + 0.5 Phosphate + 0.005 PPi + 0.005 GTP + 0.005 GDP -> Cofactor Pool in the cytosol. Cofactor Pool, no gene assigned.
- 2 K+ [extracellular] + 3 Na+ [extracellular] + H2O [extracellular] + ATP [cytosol] <-> ADP [cytosol] + Phosphate [cytosol] + H+ [cytosol] + 2 K+ [cytosol] + 3 Na+ [cytosol]. Sodium Pump (EC 3.6.3.9, 7.2.2.l), no gene assigned.
- 1,2-Diacyl-sn-glycerol ditetradecanoyl + UDP-glucose <-> UDP + Monoglucosyl-1,2 dimyristoylglycerol in the cytosol. myristoyl-UDP-glucosyltransferase (monoglucosyl), no gene assigned.
- UDP-glucose + Monoglucosyl-1,2 dimyristoylglycerol <-> UDP + Diglucosyl-1,2 dimyristoylglycerol in the cytosol. myristoyl-UDP-glucosyltransferase (diglucosyl), no gene assigned.
- Fenchyl alcohol + NAD + H+ <-> NADH + (R)-(+)-Citronellal in the cytosol. alcohol dehydrogenase [NAD(P)+] (EC 1.1.1.71), no gene assigned.
- (R)-(+)-Citronellal + H2O + NADP <-> NADPH + Decanoate in the cytosol. Aldehyde Dehydrogenase [Nad(P)+] (EC 1.2.1.5), no gene assigned.
- ATP + 1,2-Diacyl-sn-glycerol dihexadecanoyl <-> ADP + 1,2-dihexadecanoyl-sn-glycerol 3-phosphate in the cytosol. diacylglycerol kinase (n-C16:0) (EC 2.7.1.107), no gene assigned.
- CDP-1,2-dihexadecanoylglycerol + H2O <-> CMP + H+ + 1,2-dihexadecanoyl-sn-glycerol 3-phosphate in the cytosol. CDP-Diacylglycerol pyrophostatase (n-C16:0) (EC 3.6.1.26), no gene assigned.
- dATP + 0.5 dCTP + TTP + 0.5 dGTP + 4 ATP + H2O -> DNA replication + 4 ADP + 4 Phosphate + PPi in the cytosol. DNA replication, no gene assigned.
- L-Serine + Homocysteine <-> H2O + Cystathionine in the cytosol. L-Serine hydro-lyase (adding homocysteine) (EC 4.2.1.22), no gene assigned.
- 0.5 CTP + 0.5 UTP + 2 ATP + 0.5 GTP + H2O -> RNA transcription + 2 ADP + 2 Phosphate + PPi in the cytosol. RNA transcription, no gene assigned.
- 2 CDPethanolamine + 2 UDP-glucose + 4 H+ + 3 CMP-KDO + kdo2-lipid a + 3 ADP-L-glycero-D-manno-heptose <-> lipopolysaccharide (Ecoli) + 3 ADP + 2 UDP + 3 CMP + 2 CDP in the cytosol. Lipopolysaccharide synthesis (Ecoli), no gene assigned.
- Mevalonic acid + GTP <-> GDP + H+ + 5-phosphomevalonate in the cytosol. mevalonate kinase (gtp), no gene assigned.
- N-Acetyl-beta-D-mannosaminyl-1,4-N-acetyl-D- glucosaminyldiphosphoundecaprenol + CDPglycerol -> CMP + Teichoic acid in the cytosol. Teichoic acid biosynthesis, no gene assigned.
- 3 H2O + 3 NADPH + Selenide <-> 3 NADP + 10 H+ + Selenite in the cytosol. Hydrogen selenide:NADP+ oxidoreductase (EC 1.8.1.2), no gene assigned.
- AMP + 2 Cytochrome c3+ + Selenite <-> 2 Cytochrome c2+ + Adenylylselenate in the cytosol. AMP,sulfite:(acceptor) oxidoreductase (EC 1.8.99.2), encoded by hor:Hore_02120 or dgi:Desgi_1511.
- O2 + 4 H+ + 4 Cytochrome c2+ <-> 2 H2O + 4 Cytochrome c3+ in the cytosol. Cytochrome C Oxidase (EC 1.7.2.1, 1.9.3.1), encoded by nct:NMSP_1524 or hyr:BSY239_3393 or pnp:IJ22_39460 or hhy:Halhy_4875 or spoi:IMCC21906_00544 or parb:CJU94_03845 or ppb:PPUBIRD1_0131 or mhaz:BHR79_08100 or ppx:T1E_4774 or hoe:IMCC20628_00159 or rhj:HZY79_01585 or ppf:Pput_0120.
- H2O + Nitrite + 2 Cytochrome c3+ <-> Nitrate + 3 H+ + 2 Cytochrome c2+ in the cytosol. Nitrite:(acceptor) oxidoreductase (EC 1.7.99.4), encoded by palk:PSAKL28_24280.
- Adenylylselenate + ATP <-> 3'-Phosphoadenylylselenate + ADP + H+ in the cytosol. ATP:adenylylsulfate 3'-phosphotransferase (EC 2.7.1.25), encoded by ecog:FIV45_00455 or bbt:BBta_6984 or nio:NITINOP_1277 or nja:NSJP_1464 or pmob:HG718_01310 or cdq:BOQ54_18705 or pen:PSEEN4517 or sgy:Sgly_0507.
- Carboxybiotin-carboxyl-carrier protein + Acetyl-CoA <-> Holo-[carboxylase] + Malonyl-CoA in the cytosol. Acetyl-Coa Carboxylase (Biotin-Dependent) (EC 6.4.1.2), encoded by ppu:PP_1607 or ppu:PP_1996 or pam:PANA_2668.
- 16 NADPH + Acetyl-CoA + 23 H+ + 8 Malonyl-CoA -> 7 H2O + 16 NADP + 9 CoA + 8 CO2 + ocdca in the cytosol. B-Ketoacyl Synthetase (Octadecanoate), no gene assigned.
- ATP + H2CO3 + Holo-[carboxylase] <-> ADP + Phosphate + H+ + Carboxybiotin-carboxyl-carrier protein in the cytosol. biotin carboxylase (EC 6.3.4.14), encoded by ppw:PputW619_4607.
- cardiolipin tetraoctadecanoyl + H2O <-> 1,2-dioctadecanoyl-sn-glycerol 3-phosphate + Phosphatidylglycerol dioctadecanoyl in the cytosol. cardiolipin hydrolase (periplasm, n-C18:0), no gene assigned.
- 2 Phosphatidylglycerol dioctadecanoyl <-> Glycerol + cardiolipin tetraoctadecanoyl in the cytosol. cardiolipin synthase (periplasmic, n-C18:0), no gene assigned.